CTP biosynthesis via salvage pathway in Candida viswanathii

Class: Pyrimidine metabolism. Proteins placed by automatic annotation (unreviewed entries).

Sub-pathway: CTP from cytidine
Step 1 of 3: uridine/cytidine kinase (EC 2.7.1.48). Genes: URK1_0 (Cantr_00134, A0A367YFW8)
  uridine + ATP = UMP + ADP + H(+) [RHEA:16825]
  cytidine + ATP = CMP + ADP + H(+) [RHEA:24674]
Step 1 of 3: uridine/cytidine kinase (EC 2.7.1.48). Genes: URK1_1 (Cantr_06359, A0A367XVA5)
  cytidine + ATP = CMP + ADP + H(+) [RHEA:24674]
  uridine + ATP = UMP + ADP + H(+) [RHEA:16825]
